Riboflavin biosynthesis in Carpinus fangiana

Class: Cofactor biosynthesis. Proteins placed by automatic annotation (unreviewed entries).

Sub-pathway: 5-amino-6-(D-ribitylamino)uracil from GTP
Step 1 of 4: GTP cyclohydrolase II (EC 3.5.4.25). Genes: FH972_005680 (A0A5N6QPZ7), FH972_011441 (A0A660KUE9)
  GTP + 4 H2O = 2,5-diamino-6-hydroxy-4-(5-phosphoribosylamino)-pyrimidine + formate + 2 phosphate + 3 H(+) [RHEA:23704]

Sub-pathway: riboflavin from 2-hydroxy-3-oxobutyl phosphate and 5-amino-6-(D-ribitylamino)uracil
Step 1 of 2: 6,7-dimethyl-8-ribityllumazine synthase (EC 2.5.1.78). Genes: FH972_021452 (A0A5N6KPD4), FH972_008529 (A0A5N6R2D6)
  (2S)-2-hydroxy-3-oxobutyl phosphate + 5-amino-6-(D-ribitylamino)uracil = 6,7-dimethyl-8-(1-D-ribityl)lumazine + phosphate + 2 H2O + H(+) [RHEA:26152]

Not placed at a step:
Other members. Genes: FH972_003937 (A0A5N6QLH6)
